A KEGG organism pathway
Organism: Xenorhabdus stockiae (Prokaryotes > Bacteria > Enterobacteria > Xenorhabdus)
The steps and any description are KEGG's general ones. This genome's genes are matched to them by orthology.
Only part of this genome's gene assignments is listed here.

Reaction sequence 1 (genes listed for only part of it)
1) Pyruvate => (S)-2-Acetolactate. (S)-2-Acetolactate + CO2 <=> 2 Pyruvate (R00226, EC 2.2.1.6). Catalysed by acetolactate synthase I/III small subunit: ilvN (AB0856_003181); acetolactate synthase II small subunit: ilvM (AB0856_003774).
2) (S)-2-Acetolactate <=> 3-Hydroxy-3-methyl-2-oxobutanoic acid (R05071, EC 1.1.1.86). Catalysed by ketol-acid reductoisomerase: ilvC (AB0856_003769).
3) 3-Hydroxy-3-methyl-2-oxobutanoic acid <=> (R)-2,3-Dihydroxy-3-methylbutanoate. (R)-2,3-Dihydroxy-3-methylbutanoate + NADP+ <=> 3-Hydroxy-3-methyl-2-oxobutanoic acid + NADPH + H+ (R04440, EC 1.1.1.86). Catalysed by ketol-acid reductoisomerase: ilvC.
* Alternative to steps 2-3: (S)-2-Acetolactate => (R)-2,3-Dihydroxy-3-methylbutanoate. (R)-2,3-Dihydroxy-3-methylbutanoate + NADP+ <=> (S)-2-Acetolactate + NADPH + H+ (R04439, EC 1.1.1.86). Catalysed by ketol-acid reductoisomerase: ilvC.
4) (R)-2,3-Dihydroxy-3-methylbutanoate => 3-Methyl-2-oxobutanoic acid. (R)-2,3-Dihydroxy-3-methylbutanoate <=> 3-Methyl-2-oxobutanoic acid + H2O (R04441, EC 4.2.1.9). Catalysed by dihydroxy-acid dehydratase: ilvD (AB0856_003772).
5) 3-Methyl-2-oxobutanoic acid => L-Valine. Reaction R01214.
6) New starting compound: 2-Oxobutanoate => (S)-2-Aceto-2-hydroxybutanoate. Pyruvate + 2-Oxobutanoate <=> (S)-2-Aceto-2-hydroxybutanoate + CO2 (R08648, EC 2.2.1.6). Catalysed by acetolactate synthase I/III small subunit: ilvN; acetolactate synthase II small subunit: ilvM.
7) (S)-2-Aceto-2-hydroxybutanoate <=> (R)-3-Hydroxy-3-methyl-2-oxopentanoate (R05069, EC 1.1.1.86). Catalysed by ketol-acid reductoisomerase: ilvC.
8) (R)-3-Hydroxy-3-methyl-2-oxopentanoate <=> (R)-2,3-Dihydroxy-3-methylpentanoate. (R)-2,3-Dihydroxy-3-methylpentanoate + NADP+ <=> (R)-3-Hydroxy-3-methyl-2-oxopentanoate + NADPH + H+ (R05068, EC 1.1.1.86). Catalysed by ketol-acid reductoisomerase: ilvC.
9) (R)-2,3-Dihydroxy-3-methylpentanoate => (S)-3-Methyl-2-oxopentanoic acid. (R)-2,3-Dihydroxy-3-methylpentanoate <=> (S)-3-Methyl-2-oxopentanoic acid + H2O (R05070, EC 4.2.1.9). Catalysed by dihydroxy-acid dehydratase: ilvD.
10) (S)-3-Methyl-2-oxopentanoic acid => L-Isoleucine. Reaction R02199.

Reaction sequence 2 (genes listed for only part of it)
1) 3-Methyl-2-oxobutanoic acid + Acetyl-CoA => alpha-Isopropylmalate. Reaction R01213.
2) alpha-Isopropylmalate <=> (2R,3S)-3-Isopropylmalate. alpha-Isopropylmalate <=> 2-Isopropylmaleate + H2O (R03968, EC 4.2.1.33). Catalysed by 3-isopropylmalate/(R)-2-methylmalate dehydratase large subunit: AB0856_003207. Then: (2R,3S)-3-Isopropylmalate <=> 2-Isopropylmaleate + H2O (R04001, EC 4.2.1.33). Catalysed by 3-isopropylmalate/(R)-2-methylmalate dehydratase large subunit: AB0856_003207.
3) (2R,3S)-3-Isopropylmalate => 4-Methyl-2-oxopentanoate. (2R,3S)-3-Isopropylmalate + NAD+ <=> (2S)-2-Isopropyl-3-oxosuccinate + NADH + H+ (R04426, EC 1.1.1.85). Catalysed by 3-isopropylmalate dehydrogenase: leuB (AB0856_003186). Then: 4-Methyl-2-oxopentanoate + CO2 <=> (2S)-2-Isopropyl-3-oxosuccinate (R01652). Non-enzymatic.

Further reactions
* L-Threonine => 2-Oxobutanoate. L-Threonine <=> 2-Oxobutanoate + Ammonia (R00996, EC 4.3.1.19). Catalysed by threonine dehydratase: ilvA (AB0856_003771).
* (R)-2-Methylmalate => 2-Methylmaleate. (R)-2-Methylmalate <=> 2-Methylmaleate + H2O (R03896, EC 4.2.1.35). Catalysed by 3-isopropylmalate/(R)-2-methylmalate dehydratase large subunit: AB0856_003207.
* 2-Methylmaleate => D-erythro-3-Methylmalate. 2-Methylmaleate + H2O <=> D-erythro-3-Methylmalate (R03898, EC 4.2.1.35). Catalysed by 3-isopropylmalate/(R)-2-methylmalate dehydratase large subunit: AB0856_003207.
* D-erythro-3-Methylmalate => 2-Oxobutanoate. 2-Oxobutanoate + CO2 + NADH + H+ <=> D-erythro-3-Methylmalate + NAD+ (R00994, EC 1.1.1.85). Catalysed by 3-isopropylmalate dehydrogenase: leuB.
* 3-Methyl-2-oxobutanoic acid <=> L-Valine. L-Valine + Pyruvate <=> 3-Methyl-2-oxobutanoic acid + L-Alanine (R01215, EC 2.6.1.66). Catalysed by alanine-synthesizing transaminase: AB0856_001353.

This pathway is Valine, leucine and isoleucine biosynthesis - Xenorhabdus stockiae.
KEGG pathway xsk00290
Class: Metabolism > Amino acid metabolism

Modules complete in this genome
* Valine/isoleucine biosynthesis, pyruvate => valine / 2-oxobutanoate => isoleucine (M00019)
* Isoleucine biosynthesis, threonine => 2-oxobutanoate => isoleucine (M00570)
* Leucine biosynthesis, 2-oxoisovalerate => 2-oxoisocaproate (M00432)
